A KEGG organism pathway
Organism: Falco rusticolus (gyrfalcon) (Eukaryotes > Animals > Birds > Falconiformes)
Genes are placed on KEGG's reference pathway by orthology. The organism may not use every step.
Only part of this genome's gene assignments is listed here.

[Reaction sequence 1 (genes listed for only part of it)]
Step 1: Uracil <=> 5,6-Dihydrouracil. 5,6-Dihydrouracil + NADP+ <=> Uracil + NADPH + H+ (R00978, EC 1.3.1.2). Catalysed by dihydropyrimidine dehydrogenase (NADP+): DPYD (119155408).
Step 2: 5,6-Dihydrouracil <=> 3-Ureidopropionate. Reaction R02269.
Step 3: 3-Ureidopropionate => beta-Alanine. 3-Ureidopropionate + H2O <=> beta-Alanine + CO2 + Ammonia (R00905, EC 3.5.1.6). Catalysed by beta-ureidopropionase: UPB1 (119158753).
Step 4: New starting compound: Thymine <=> (R)-5,6-Dihydrothymine. (R)-5,6-Dihydrothymine + NADP+ <=> Thymine + NADPH + H+ (R01415, EC 1.3.1.2). Catalysed by dihydropyrimidine dehydrogenase (NADP+): DPYD.
Step 5: (R)-5,6-Dihydrothymine <=> (R)-3-Ureidoisobutyrate. Reaction R03055.
Step 6: (R)-3-Ureidoisobutyrate => (R)-3-Amino-2-methylpropanoate. (R)-3-Ureidoisobutyrate + H2O <=> (R)-3-Amino-2-methylpropanoate + CO2 + Ammonia (R04666, EC 3.5.1.6). Catalysed by beta-ureidopropionase: UPB1.

[Reaction sequence 2 (genes listed for only part of it)]
Step 1: UMP <=> UDP. ATP + UMP <=> ADP + UDP (R00158, EC 2.7.4.14). Catalysed by UMP-CMP kinase: CMPK1 (119155323).
Step 2: UDP <=> UTP. Reaction R00156.
Step 3: UTP => CTP. ATP + UTP + Ammonia <=> ADP + Orthophosphate + CTP (R00571, EC 6.3.4.2). Catalysed by CTP synthase: CTPS2 (119143235), CTPS1 (119144730). Alternatively: ATP + UTP + L-Glutamine + H2O <=> ADP + Orthophosphate + CTP + L-Glutamate (R00573, EC 6.3.4.2). Catalysed by CTP synthase: CTPS2, CTPS1.
Step 4: CTP <=> CDP. Reaction R00570.

[Reaction sequence 3 (genes listed for only part of it)]
Step 1: UDP => dUDP. dUDP + Thioredoxin disulfide + H2O <=> Thioredoxin + UDP (R02018, EC 1.17.4.1). Catalysed by ribonucleoside-diphosphate reductase subunit M1: RRM1 (119143279); ribonucleoside-diphosphate reductase subunit M2: RRM2B (119144442), RRM2 (119150186).
Step 2: dUDP <=> dUTP. Reaction R02331.
Step 3: dUTP => dUMP. dUTP + H2O <=> dUMP + Diphosphate (R02100, EC 3.6.1.23). Catalysed by dUTP diphosphatase: DUT (119151400).
Step 4: dUMP => dTMP. Reaction R02101 or R06613.
Step 5: dTMP => dTDP. ATP + dTMP <=> ADP + dTDP (R02094, EC 2.7.4.9). Catalysed by dTMP kinase: DTYMK (119156614).
Step 6: dTDP <=> dTTP. Reaction R02093.

[Further reactions]
  L-Glutamine => Carbamoyl phosphate. 2 ATP + L-Glutamine + HCO3- + H2O <=> 2 ADP + Orthophosphate + L-Glutamate + Carbamoyl phosphate (R00575, EC 6.3.5.5). Catalysed by carbamoyl-phosphate synthase / aspartate carbamoyltransferase / dihydroorotase: CAD (119149805).
  Carbamoyl phosphate => N-Carbamoyl-L-aspartate. Carbamoyl phosphate + L-Aspartate <=> Orthophosphate + N-Carbamoyl-L-aspartate (R01397, EC 2.1.3.2). Catalysed by carbamoyl-phosphate synthase / aspartate carbamoyltransferase / dihydroorotase: CAD.
  N-Carbamoyl-L-aspartate <=> (S)-Dihydroorotate. (S)-Dihydroorotate + H2O <=> N-Carbamoyl-L-aspartate (R01993, EC 3.5.2.3). Catalysed by carbamoyl-phosphate synthase / aspartate carbamoyltransferase / dihydroorotase: CAD.
  Orotate + 5-Phospho-alpha-D-ribose 1-diphosphate <=> Orotidine 5'-phosphate. Orotidine 5'-phosphate + Diphosphate <=> Orotate + 5-Phospho-alpha-D-ribose 1-diphosphate (R01870, EC 2.4.2.10). Catalysed by uridine monophosphate synthetase: UMPS (119152707).
  Orotidine 5'-phosphate => UMP. Orotidine 5'-phosphate <=> UMP + CO2 (R00965, EC 4.1.1.23). Catalysed by uridine monophosphate synthetase: UMPS.
  UMP => Uridine. UMP + H2O <=> Uridine + Orthophosphate (R00963, EC 3.1.3.5). Catalysed by 5'-nucleotidase: NT5C1A (119145231), NT5M (119146264), 119150118, NT5C2 (119153772), 119154909, NT5C (119157200).
  Uridine => UMP. ATP + Uridine <=> ADP + UMP (R00964, EC 2.7.1.48). Catalysed by uridine kinase: 119150063, UCK1 (119153332), UCKL1 (119154580), UCK2 (119155619).
  Uracil <=> Pseudouridine 5'-phosphate. Uracil + D-Ribose 5-phosphate <=> Pseudouridine 5'-phosphate + H2O (R01055, EC 4.2.1.70). Catalysed by pseudouridylate synthase / pseudouridine kinase: 119148718.
  Uridine => UMP. UTP + Uridine <=> UDP + UMP (R00967). Catalysed by uridine kinase: 119150063, UCK1, UCKL1, UCK2.
  Uridine => UMP. GTP + Uridine <=> GDP + UMP (R00968, EC 2.7.1.48). Catalysed by uridine kinase: 119150063, UCK1, UCKL1, UCK2.
  Uridine => UMP. ITP + Uridine <=> IDP + UMP (R00970). Catalysed by uridine kinase: 119150063, UCK1, UCKL1, UCK2.
  Uridine <=> Uracil. Uridine + Orthophosphate <=> Uracil + alpha-D-Ribose 1-phosphate (R01876, EC 2.4.2.3). Catalysed by uridine phosphorylase: UPP1 (119144824).
  Uridine => UMP. dGTP + Uridine <=> dGDP + UMP (R01880). Catalysed by uridine kinase: 119150063, UCK1, UCKL1, UCK2.
  Uridine => UMP. dTTP + Uridine <=> dTDP + UMP (R02097). Catalysed by uridine kinase: 119150063, UCK1, UCKL1, UCK2.
  Uridine => UMP. dCTP + Uridine <=> dCDP + UMP (R02327). Catalysed by uridine kinase: 119150063, UCK1, UCKL1, UCK2.
  Uridine => UMP. dUTP + Uridine <=> dUDP + UMP (R02332). Catalysed by uridine kinase: 119150063, UCK1, UCKL1, UCK2.
  UDP => UMP. UDP + H2O <=> UMP + Orthophosphate (R00155, EC 3.6.1.5, 3.6.1.6). Catalysed by apyrase: ENTPD3 (119147664), ENTPD1 (119153366), 119153605, 119154161; ectonucleoside triphosphate diphosphohydrolase 5/6: ENTPD5 (119151001), ENTPD6 (119156135); soluble calcium-activated nucleotidase 1: CANT1 (119155059); ectonucleoside triphosphate diphosphohydrolase 4: ENTPD4 (119140303).
  dUMP => dUDP. ATP + dUMP <=> ADP + dUDP (R02098, EC 2.7.4.9). Catalysed by dTMP kinase: DTYMK.
  dUMP => Deoxyuridine. dUMP + H2O <=> Deoxyuridine + Orthophosphate (R02102, EC 3.1.3.5, 3.1.3.89). Catalysed by 5'-nucleotidase: NT5C1A, NT5M, 119150118, NT5C2, 119154909, NT5C; 5'-deoxynucleotidase: HDDC2 (119149952).
  Deoxyuridine => dUMP. ATP + Deoxyuridine <=> ADP + dUMP (R02099, EC 2.7.1.21). Catalysed by thymidine kinase: TK1 (119154969), TK2 (119157800).
  Deoxyuridine <=> Uracil. Deoxyuridine + Orthophosphate <=> Uracil + 2-Deoxy-D-ribose 1-phosphate (R02484, EC 2.4.2.3). Catalysed by uridine phosphorylase: UPP1.
  dTMP => Thymidine. dTMP + H2O <=> Thymidine + Orthophosphate (R01569, EC 3.1.3.5, 3.1.3.89). Catalysed by 5'-nucleotidase: NT5C1A, NT5M, 119150118, NT5C2, 119154909, NT5C; 5'-deoxynucleotidase: HDDC2.
  Thymidine => dTMP. ATP + Thymidine <=> ADP + dTMP (R01567, EC 2.7.1.21). Catalysed by thymidine kinase: TK1, TK2.
  dTDP => dTMP. dTDP + H2O <=> dTMP + Orthophosphate (R02092, EC 3.6.1.5). Catalysed by apyrase: ENTPD3, ENTPD1, 119153605, 119154161.
  dTTP => dTDP. dTTP + H2O <=> dTDP + Orthophosphate (R02095, EC 3.6.1.5). Catalysed by apyrase: ENTPD3, ENTPD1, 119153605, 119154161.
  dTTP => dTMP. dTTP + H2O <=> dTMP + Diphosphate (R11323, EC 3.6.1.9). Catalysed by ectonucleotide pyrophosphatase/phosphodiesterase family member 1/3: ENPP1 (119149703), ENPP3 (119149704).
  UTP => UDP. UTP + H2O <=> UDP + Orthophosphate (R00159, EC 3.6.1.5). Catalysed by apyrase: ENTPD3, ENTPD1, 119153605, 119154161.
  UTP => UMP. UTP + H2O <=> UMP + Diphosphate (R00662, EC 3.6.1.9). Catalysed by ectonucleotide pyrophosphatase/phosphodiesterase family member 1/3: ENPP1, ENPP3.
  CTP => CMP. CTP + H2O <=> CMP + Diphosphate (R00515, EC 3.6.1.9). Catalysed by ectonucleotide pyrophosphatase/phosphodiesterase family member 1/3: ENPP1, ENPP3.
  Cytidine => CMP. ATP + Cytidine <=> ADP + CMP (R00513, EC 2.7.1.48). Catalysed by uridine kinase: 119150063, UCK1, UCKL1, UCK2.
  CMP => Cytidine. CMP + H2O <=> Cytidine + Orthophosphate (R00511, EC 3.1.3.5). Catalysed by 5'-nucleotidase: NT5C1A, NT5M, 119150118, NT5C2, 119154909, NT5C.
  Cytidine => CMP. UTP + Cytidine <=> UDP + CMP (R00516). Catalysed by uridine kinase: 119150063, UCK1, UCKL1, UCK2.
  CMP <=> CDP. ATP + CMP <=> ADP + CDP (R00512, EC 2.7.4.14). Catalysed by UMP-CMP kinase: CMPK1.
  CDP => CMP. CDP + H2O <=> CMP + Orthophosphate (R00514, EC 3.6.1.5). Catalysed by apyrase: ENTPD3, ENTPD1, 119153605, 119154161.
  CDP => dCDP. dCDP + Thioredoxin disulfide + H2O <=> Thioredoxin + CDP (R02024, EC 1.17.4.1). Catalysed by ribonucleoside-diphosphate reductase subunit M1: RRM1; ribonucleoside-diphosphate reductase subunit M2: RRM2B, RRM2.
  dCMP => Deoxycytidine. dCMP + H2O <=> Deoxycytidine + Orthophosphate (R01664, EC 3.1.3.5, 3.1.3.89). Catalysed by 5'-nucleotidase: NT5C1A, NT5M, 119150118, NT5C2, 119154909, NT5C; 5'-deoxynucleotidase: HDDC2.
  Deoxycytidine => dCMP. ATP + Deoxycytidine <=> ADP + dCMP (R01666, EC 2.7.1.74). Catalysed by deoxycitidine/deoxyadenosine/deoxyguanosine kinase: DCK (119150095), 119152248.
  dCMP <=> dCDP. ATP + dCMP <=> ADP + dCDP (R01665, EC 2.7.4.14). Catalysed by UMP-CMP kinase: CMPK1.
  Cytidine => CMP. GTP + Cytidine <=> GDP + CMP (R00517, EC 2.7.1.48). Catalysed by uridine kinase: 119150063, UCK1, UCKL1, UCK2.
  Cytidine => CMP. dATP + Cytidine <=> dADP + CMP (R01548). Catalysed by uridine kinase: 119150063, UCK1, UCKL1, UCK2.
  Cytidine => CMP. dGTP + Cytidine <=> dGDP + CMP (R02091). Catalysed by uridine kinase: 119150063, UCK1, UCKL1, UCK2.
  Cytidine => CMP. dCTP + Cytidine <=> dCDP + CMP (R02371). Catalysed by uridine kinase: 119150063, UCK1, UCKL1, UCK2.
  Cytidine => CMP. dUTP + Cytidine <=> dUDP + CMP (R02372). Catalysed by uridine kinase: 119150063, UCK1, UCKL1, UCK2.
  CTP => CDP. CTP + H2O <=> CDP + Orthophosphate (R00569, EC 3.6.1.5). Catalysed by apyrase: ENTPD3, ENTPD1, 119153605, 119154161.
  Pseudouridine => Pseudouridine 5'-phosphate. ATP + Pseudouridine <=> ADP + Pseudouridine 5'-phosphate (R03315, EC 2.7.1.83). Catalysed by pseudouridylate synthase / pseudouridine kinase: 119148718.

Name of this pathway: Pyrimidine metabolism - Falco rusticolus (gyrfalcon)
KEGG pathway frs00240
Class: Metabolism > Nucleotide metabolism
